Pentose and glucuronate interconversions - Paenalkalicoccus suaedae
KEGG pathway psua00040
Organism: Paenalkalicoccus suaedae (Prokaryotes > Bacteria > Bacilli > Paenalkalicoccus)
The steps and any description are KEGG's general ones. This genome's genes are matched to them by orthology.
Class: Metabolism > Carbohydrate metabolism

[Galacturonate degradation, bacteria, galacturonate => pyruvate + glyceraldehyde-3P (module M00631, complete in this genome)]
1. D-Galacturonate <=> D-Tagaturonate (R01983, EC 5.3.1.12). Catalysed by glucuronate isomerase: uxaC (FLK61_23365), uxaC (FLK61_38415).
2. D-Tagaturonate => D-Altronate. D-Altronate + NAD+ <=> D-Tagaturonate + NADH + H+ (R02555, EC 1.1.1.58). Catalysed by tagaturonate reductase: FLK61_23370.
3. D-Altronate => 2-Dehydro-3-deoxy-D-gluconate. D-Altronate <=> 2-Dehydro-3-deoxy-D-gluconate + H2O (R01540, EC 4.2.1.7). Catalysed by altronate hydrolase: FLK61_23315.
4. 2-Dehydro-3-deoxy-D-gluconate <=> 2-Dehydro-3-deoxy-6-phospho-D-gluconate. ATP + 2-Dehydro-3-deoxy-D-gluconate <=> ADP + 2-Dehydro-3-deoxy-6-phospho-D-gluconate (R01541, EC 2.7.1.45). Catalysed by 2-dehydro-3-deoxygluconokinase: FLK61_23310, FLK61_38395.
5. 2-Dehydro-3-deoxy-6-phospho-D-gluconate <=> Pyruvate + D-Glyceraldehyde 3-phosphate. 2-Dehydro-3-deoxy-6-phospho-D-gluconate <=> D-Glyceraldehyde 3-phosphate + Pyruvate (R05605, EC 4.1.2.14). Catalysed by 2-dehydro-3-deoxyphosphogluconate aldolase / (4S)-4-hydroxy-2-oxoglutarate aldolase: FLK61_23305, FLK61_38400.

[Further reactions]
- UDP-glucose <=> UDP-glucuronate. UDP-glucose + H2O + 2 NAD+ <=> UDP-glucuronate + 2 NADH + 2 H+ (R00286, EC 1.1.1.22). Catalysed by UDPglucose 6-dehydrogenase: FLK61_38975.
- beta-D-Glucuronoside => D-Glucuronate. H2O + beta-D-Glucuronoside <=> D-Glucuronate + Alcohol (R01478, EC 3.2.1.31). Catalysed by beta-glucuronidase: uidA (FLK61_38420).
- Xylitol <=> D-Xylulose. Xylitol + NAD+ <=> D-Xylulose + NADH + H+ (R01896, EC 1.1.1.14). Catalysed by L-iditol 2-dehydrogenase: FLK61_23495.
- D-Xylulose <=> D-Xylulose 5-phosphate. ATP + D-Xylulose <=> ADP + D-Xylulose 5-phosphate (R01639, EC 2.7.1.17). Catalysed by xylulokinase: xylB (FLK61_40880).
- D-Glucose 1-phosphate => UDP-glucose. UTP + D-Glucose 1-phosphate <=> Diphosphate + UDP-glucose (R00289, EC 2.7.7.9). Catalysed by UTP--glucose-1-phosphate uridylyltransferase: galU (FLK61_39025).
- D-Glucuronate <=> D-Fructuronate (R01482, EC 5.3.1.12). Catalysed by glucuronate isomerase: uxaC.
- D-Mannonate <=> 2-Dehydro-3-deoxy-D-gluconate. D-Mannonate <=> 2-Dehydro-3-deoxy-D-gluconate + H2O (R05606, EC 4.2.1.8). Catalysed by mannonate dehydratase: FLK61_38410, uxuA (FLK61_40900).
- L-Xylulose <=> L-Xylulose 1-phosphate. ATP + L-Xylulose <=> ADP + L-Xylulose 1-phosphate (R01902, EC 2.7.1.5). Catalysed by rhamnulokinase: rhaB (FLK61_23465).
- D-Xylose => D-Xylonolactone. D-Xylose + NAD+ <=> D-Xylonolactone + NADH + H+ (R01429, EC 1.1.1.121, 1.1.1.175). Catalysed by D-xylose 1-dehydrogenase (NADP+, D-xylono-1,5-lactone-forming): FLK61_28030.
- D-Xylonate <=> 2-Dehydro-3-deoxy-D-xylonate. D-Xylonate <=> 2-Dehydro-3-deoxy-D-xylonate + H2O (R02429, EC 4.2.1.82). Catalysed by xylonate dehydratase: FLK61_39630.
- 2-Dehydro-3-deoxy-D-xylonate <=> Pyruvate. 2-Dehydro-3-deoxy-D-xylonate <=> Pyruvate + Glycolaldehyde (R01782, EC 4.1.2.28). Catalysed by 2-dehydro-3-deoxy-D-pentonate aldolase: FLK61_39625.
- D-Xylose => D-Xylonolactone. D-Xylose + NADP+ <=> D-Xylonolactone + NADPH + H+ (R01430, EC 1.1.1.179). Catalysed by D-xylose 1-dehydrogenase (NADP+, D-xylono-1,5-lactone-forming): FLK61_28030.
- D-Xylose <=> D-Xylulose (R01432, EC 5.3.1.5). Catalysed by xylose isomerase: xylA (FLK61_40885).
- 4-(4-Deoxy-alpha-D-gluc-4-enuronosyl)-D-galacturonate => 5-Dehydro-4-deoxy-D-glucuronate. 4-(4-Deoxy-alpha-D-gluc-4-enuronosyl)-D-galacturonate <=> 2 5-Dehydro-4-deoxy-D-glucuronate (R04382, EC 4.2.2.6). Catalysed by oligogalacturonide lyase: FLK61_23420.
- 5-Dehydro-4-deoxy-D-glucuronate <=> (4S)-4,6-Dihydroxy-2,5-dioxohexanoate (R04383, EC 5.3.1.17). Catalysed by 4-deoxy-L-threo-5-hexosulose-uronate ketol-isomerase: kduI (FLK61_23325).
- Digalacturonate => 4-Deoxy-L-threo-hex-4-enopyranuronate. Digalacturonate <=> 4-Deoxy-L-threo-hex-4-enopyranuronate + D-Galacturonate (R13198, EC 4.2.2.6). Catalysed by oligogalacturonide lyase: FLK61_23420.
- 2-Dehydro-3-deoxy-D-gluconate <=> (4S)-4,6-Dihydroxy-2,5-dioxohexanoate. 2-Dehydro-3-deoxy-D-gluconate + NAD+ <=> (4S)-4,6-Dihydroxy-2,5-dioxohexanoate + NADH + H+ (R01542, EC 1.1.1.127). Catalysed by 2-dehydro-3-deoxy-D-gluconate 5-dehydrogenase: kduD (FLK61_23320).
- D-Ribulose 5-phosphate <=> D-Xylulose 5-phosphate (R01529, EC 5.1.3.1). Catalysed by ribulose-phosphate 3-epimerase: FLK61_32825, FLK61_38805.
- D-Ribulose <=> D-Ribulose 5-phosphate. ATP + D-Ribulose <=> ADP + D-Ribulose 5-phosphate (R01526, EC 2.7.1.16). Catalysed by L-ribulokinase: FLK61_24925, FLK61_40185.
- L-Arabinose <=> L-Ribulose (R01761, EC 5.3.1.4). Catalysed by L-arabinose isomerase: araA (FLK61_24920), araA (FLK61_40180).
- L-Ribulose <=> L-Ribulose 5-phosphate. ATP + L-Ribulose <=> ADP + L-Ribulose 5-phosphate (R02439, EC 2.7.1.16). Catalysed by L-ribulokinase: FLK61_24925, FLK61_40185.
- L-Ribulose 5-phosphate <=> D-Xylulose 5-phosphate (R05850, EC 5.1.3.4). Catalysed by L-ribulose-5-phosphate 4-epimerase: FLK61_40190.

[Modules complete in this genome]
- Galacturonate degradation, bacteria, galacturonate => pyruvate + glyceraldehyde-3P (M00631)
